D-alanine biosynthesis in Paracidovorax cattleyae

Class: Amino-acid biosynthesis. Proteins placed by automatic annotation (unreviewed entries).

Sub-pathway: D-alanine from L-alanine
Step 1 of 1: alanine racemase (EC 5.1.1.1). Genes: SAMN04489708_11770 (A0A1H0U1K5)
  L-alanine = D-alanine [RHEA:20249]
